plastoquinol-9 biosynthesis I

Organism: Amborella trichopoda
Source: AmborellaCyc enzyme list, placed on PMN pathways by enzyme name (computationally predicted pathway/genome database)

Identifier: PWY-1581
Synonyms: plastoquinone biosynthesis I; plastoquinone-9 biosynthesis I; plastoquinol biosynthesis I
Pathway class: Plastoquinol Biosynthesis
Part of: superpathway of plastoquinol biosynthesis
Evidence in the reference record: computational, experimental
References: PMID 11959123, 20400515

Summary (from the reference record of this pathway):
Plastoquinone, like ubiquinone, is a benzoquinone electron carrier. Plastoquinone is a member of the photosynthetic electron transport chain and is also a cofactor involved in the desaturation of phytoene in the synthesis of carotenoid, a photosynthetic pigment. It is found in higher plants, cyanobacteria and red, brown and green algae. Plastoquinone was isolated originally in in 1946 from alfalfa, but was not identified at the time. It was rediscovered in 1959 and its structure described in the same year (see [PMID 7022156]). The pathway for the biosynthesis of plastoquinone in plants starts with 3-(4-hydroxyphenyl)pyruvate, which is converted to homogentisate. homogentisate is a branching point in the formation of plastoquinones and tocopherols. The committed step in plastoquinone biosynthesis is condensation of homogentisate and all-trans-nonaprenyl diphosphate, which is catalyzed by homogentisate solanyltransferase. A different enzyme (homogentisate phytyltransferase) catalyzes the condensation of homogentisate with phytyl diphosphate, the committed step for biosynthesis of tocopherols (see vitamin E biosynthesis (tocopherols)). There is some indication that the pathway for plastoquinone biosynthesis in cyanobacteria may be different than that of plants. Inactivation of the cyanobacterial MONOMER-13901, which catalyzes the conversion of 3-(4-hydroxyphenyl)pyruvate to homogentisate, while abolishing tocopherol biosynthesis, had no effect on the synthesis of plastoquinone [PMID 12123828]. This finding suggests that plastoquinone may be synthesized in cyanobacteria by a different pathway. However, such an alternative pathway has not been described.

Reactions in order:
1. 3-(4-hydroxyphenyl)pyruvate + dioxygen => CO2 + homogentisate (EC 1.13.11.27; 4-HYDROXYPHENYLPYRUVATE-DIOXYGENASE-RXN)
   enzyme: 4-hydroxyphenylpyruvate dioxygenase, encoded by V1.0_SCAFFOLD00032.124, V1.0_SCAFFOLD00032.123
2. all-trans-nonaprenyl diphosphate + homogentisate + H+ => 2-methyl-6-all-trans-nonaprenyl-1,4-benzoquinol + CO2 + diphosphate (EC 2.5.1.117; RXN-2761)
   enzyme: homogentisate solanyltransferase, encoded by V1.0_SCAFFOLD00036.61, V1.0_SCAFFOLD00068.98
3. S-adenosyl-L-methionine + 2-methyl-6-all-trans-nonaprenyl-1,4-benzoquinol => plastoquinol-9 + S-adenosyl-L-homocysteine + H+ (EC 2.1.1.295; RXN-2762)
   enzyme: 2-methyl-6-solanyl-1,4-benzoquinone methyltransferase, encoded by V1.0_SCAFFOLD00002.559

Genes (5): V1.0_SCAFFOLD00032.124, V1.0_SCAFFOLD00032.123, V1.0_SCAFFOLD00036.61, V1.0_SCAFFOLD00068.98, V1.0_SCAFFOLD00002.559
